Organism: Bordetella avium 197N. Proteins placed by automatic annotation (unreviewed entries).

Sub-pathway: L-alanine and anthranilate from L-kynurenine
Step 1 of 1: kynureninase (EC 3.7.1.3). Genes: kynU (BAV0201, Q2L1V2)
  3-hydroxy-L-kynurenine + H2O = 3-hydroxyanthranilate + L-alanine + H(+) [RHEA:25143]
  L-kynurenine + H2O = anthranilate + L-alanine + H(+) [RHEA:16813]

Pathway: L-kynurenine degradation (amino-acid degradation) in Bordetella avium 197N.
